Organism: Pedobacter cryoconitis. Proteins placed by automatic annotation (unreviewed entries).

Sub-pathway: 5-aminolevulinate from L-glutamyl-tRNA(Glu)
Step 1 of 2: glutamyl-tRNA reductase (EC 1.2.1.70). Genes: hemA (AY601_4988, A0A127VKH0)
  (S)-4-amino-5-oxopentanoate + tRNA(Glu) + NADP(+) = L-glutamyl-tRNA(Glu) + NADPH + H(+) [RHEA:12344]
Step 2 of 2: glutamate-1-semialdehyde 2,1-aminomutase (EC 5.4.3.8). Genes: hemL (AY601_4991, A0A127VKL6)
  (S)-4-amino-5-oxopentanoate = 5-aminolevulinate [RHEA:14265]

Sub-pathway: coproporphyrinogen-III from 5-aminolevulinate
Step 1 of 4: porphobilinogen synthase (EC 4.2.1.24). Genes: AY601_4990 (A0A127VKH2)
  2 5-aminolevulinate = porphobilinogen + 2 H2O + H(+) [RHEA:24064]
Step 4 of 4: uroporphyrinogen decarboxylase (EC 4.1.1.37). Genes: hemE (AY601_4995, A0A127VKK7)
  uroporphyrinogen III + 4 H(+) = coproporphyrinogen III + 4 CO2 [RHEA:19865]

Sub-pathway: protoporphyrinogen-IX from coproporphyrinogen-III (AdoMet route)
Step 1 of 1: coproporphyrinogen dehydrogenase (EC 1.3.98.3). Genes: AY601_3178 (A0A127VGL4)
  coproporphyrinogen III + 2 S-adenosyl-L-methionine = protoporphyrinogen IX + 2 5'-deoxyadenosine + 2 L-methionine + 2 CO2 [RHEA:15425]

Sub-pathway: protoporphyrin-IX from protoporphyrinogen-IX
Step 1 of 1. Genes: AY601_4996 (A0A127VKI3)
  protoporphyrinogen IX + 3 A = protoporphyrin IX + 3 AH2 [RHEA:62000]

Pathway: protoporphyrin-IX biosynthesis (porphyrin-containing compound metabolism) in Pedobacter cryoconitis.
